Oxidative phosphorylation in Lachnellula willkommii

Class: Energy metabolism. Proteins placed by automatic annotation (unreviewed entries).

Other members. Genes: LAWI1_G001909 (A0A559MJI3), cox-6 (LAWI1_G005339, A0A559MK42)
